# Carbapenem biosynthesis - Planococcus halocryophilus
KEGG pathway phc00332
Organism: Planococcus halocryophilus (Prokaryotes > Bacteria > Bacilli > Planococcus)
Derived from the reference map by orthology, which does not show that the pathway is active here.
Class: Metabolism > Biosynthesis of other secondary metabolites

Carbapenems are broad-spectrum beta-lactam antibiotics, which are often considered as the antibiotics of last resort. A naturally occurring carbapenem, thienamycin, was first discovered in Streptomyces cattleya. This diagram shows how a simple carbapenem, carbapenem-3-carboxylate, is synthesized from malonyl-CoA and pyrroline-5-carboxylate. For structurally complex carbapenems, such as thienamycin, olivanic acid, epi-thienamycin and carbapenems of the OA-6129 group, uncertainty remains about the mechanism and timing for the inversion of the C-5 carbapenam bridgehead, the desaturation of the C-2/C-3 bond and the attachment of the C-2 and C-6 side chains.

[Reactions]
L-Glutamate => L-Glutamyl 5-phosphate. ATP + L-Glutamate <=> ADP + L-Glutamyl 5-phosphate (R00239, EC 2.7.2.11). Catalysed by glutamate 5-kinase: BBI08_08770, BBI08_11940.
L-Glutamyl 5-phosphate => L-Glutamate 5-semialdehyde. L-Glutamate 5-semialdehyde + Orthophosphate + NADP+ <=> L-Glutamyl 5-phosphate + NADPH + H+ (R03313, EC 1.2.1.41). Catalysed by glutamate-5-semialdehyde dehydrogenase: BBI08_08765, BBI08_11935.

[Compounds on the reference map, across all species]
CoA; L-Glutamate; Malonyl-CoA; L-Proline; Pantetheine; Pantetheine 4'-phosphate; L-Glutamate 5-semialdehyde; L-Glutamyl 5-phosphate; (S)-1-Pyrroline-5-carboxylate; Thienamycin; (5R)-Carbapen-2-em-3-carboxylate; Epithienamycin E; (2S,5S)-trans-Carboxymethylproline; (3S,5S)-Carbapenam-3-carboxylic acid; 8-Dehydroxythienamycin; Northienamycin; PS-5; OA-6129 B1; OA-6129 B2; N-Acetylthienamycin; Epithienamycin F; OA-6129 A; OA-6129 C; MM 4550; Deacetylepithienamycin F; C20818; C20819; 2,3-Dihydrothienamycin; C20821; C20822; C20823; (2R,3R,5R)-2-(S-Pantetheinyl)-carbapenam-3-carboxylate; (2R,3R,5S,6R)-6-(Methyl)-2-(S-pantetheinyl)-carbapenam-3-carboxylate; (2R,3R,5S,6R)-6-(Ethyl)-2-(S-pantetheinyl)-carbapenam-3-carboxylate; C23073

[Related pathways]
Arginine and proline metabolism
